Organism: Gallus gallus

Receptors in cell-cell communication lists:
1. FCER2: listed by ConnectomeDB2025; inferred from the human pair; PMID 1386409

Ligand: C4BPS2